IMP biosynthesis via salvage pathway in Corynebacterium genitalium ATCC 33030

Class: Purine metabolism. Proteins placed by automatic annotation (unreviewed entries).

Sub-pathway: IMP from hypoxanthine
Step 1 of 1: hypoxanthine phosphoribosyltransferase (EC 2.4.2.8). Genes: hpt (HMPREF0291_10861, D7W9Y6)
  GMP + diphosphate = guanine + 5-phospho-alpha-D-ribose 1-diphosphate [RHEA:25424]
  IMP + diphosphate = hypoxanthine + 5-phospho-alpha-D-ribose 1-diphosphate [RHEA:17973]
